MapMan bin: Coenzyme metabolism > prenylquinone biosynthesis > accessory protein activities
Species: Triticum dicoccoides
Database: MapMan bin assignment (PLAZA 5.0)
Identifier: 7.8.5
Parent bin: Coenzyme metabolism > prenylquinone biosynthesis
Child terms with annotated genes: Coenzyme metabolism > prenylquinone biosynthesis > accessory protein activities > accessory protein (COQ4) (2); Coenzyme metabolism > prenylquinone biosynthesis > accessory protein activities > ABC1-type kinase (COQ8) (2); Coenzyme metabolism > prenylquinone biosynthesis > accessory protein activities > accessory protein (COQ9) (2)

Coenzyme metabolism > prenylquinone biosynthesis > accessory protein activities > accessory protein (COQ4) (2):
LOC119366333 LOC119357072

Coenzyme metabolism > prenylquinone biosynthesis > accessory protein activities > ABC1-type kinase (COQ8) (2):
LOC119315171, LOC119323734

Coenzyme metabolism > prenylquinone biosynthesis > accessory protein activities > accessory protein (COQ9) (2):
- LOC119337464 (ubiquinone biosynthesis protein COQ9-B, mitochondrial-like)
- LOC119328875 (ubiquinone biosynthesis protein COQ9-B, mitochondrial-like)
